Phosphatidylethanolamine biosynthesis in Geodermatophilus siccatus

Class: Phospholipid metabolism. Proteins placed by automatic annotation (unreviewed entries).

Sub-pathway: phosphatidylethanolamine from CDP-diacylglycerol
Step 2 of 2: phosphatidylserine decarboxylase (EC 4.1.1.65). Genes: psd (SAMN05660642_00244, A0A1G9L3N1)
  a 1,2-diacyl-sn-glycero-3-phospho-L-serine + H(+) = a 1,2-diacyl-sn-glycero-3-phosphoethanolamine + CO2 [RHEA:20828]
